A KEGG organism pathway
Organism: Pantoea jilinensis (Prokaryotes > Bacteria > Enterobacteria > Pantoea)
Genes are placed on KEGG's reference pathway by orthology. The organism may not use every step.
Only part of this genome's gene assignments is listed here.

Reactions:
  UDP-N-acetyl-alpha-D-glucosamine => UDP-N-acetyl-3-(1-carboxyvinyl)-D-glucosamine. Phosphoenolpyruvate + UDP-N-acetyl-alpha-D-glucosamine <=> UDP-N-acetyl-3-(1-carboxyvinyl)-D-glucosamine + Orthophosphate (R00660, EC 2.5.1.7). Catalysed by UDP-N-acetylglucosamine 1-carboxyvinyltransferase: murA (KTJ90_17030).
  UDP-N-acetyl-3-(1-carboxyvinyl)-D-glucosamine => UDP-N-acetylmuramate. UDP-N-acetylmuramate + NAD+ <=> UDP-N-acetyl-3-(1-carboxyvinyl)-D-glucosamine + NADH + H+ (R03191, EC 1.3.1.98). Catalysed by UDP-N-acetylmuramate dehydrogenase: murB (KTJ90_18030).
  UDP-N-acetylmuramate => UDP-N-acetylmuramoyl-L-alanine. ATP + UDP-N-acetylmuramate + L-Alanine <=> ADP + Orthophosphate + UDP-N-acetylmuramoyl-L-alanine (R03193, EC 6.3.2.8). Catalysed by UDP-N-acetylmuramate--alanine ligase: murC (KTJ90_15835).
  UDP-N-acetylmuramoyl-L-alanine => UDP-N-acetylmuramoyl-L-alanyl-D-glutamate. ATP + UDP-N-acetylmuramoyl-L-alanine + D-Glutamate <=> ADP + Orthophosphate + UDP-N-acetylmuramoyl-L-alanyl-D-glutamate (R02783, EC 6.3.2.9). Catalysed by UDP-N-acetylmuramoylalanine--D-glutamate ligase: murD (KTJ90_15850).
  UDP-N-acetylmuramoyl-L-alanyl-gamma-D-glutamyl-L-lysine + D-Alanyl-D-alanine => UDPMurNAc(oyl-L-Ala-D-gamma-Glu-L-Lys-D-Ala-D-Ala). ATP + UDP-N-acetylmuramoyl-L-alanyl-gamma-D-glutamyl-L-lysine + D-Alanyl-D-alanine <=> ADP + Orthophosphate + UDPMurNAc(oyl-L-Ala-D-gamma-Glu-L-Lys-D-Ala-D-Ala) (R04573, EC 6.3.2.10). Catalysed by UDP-N-acetylmuramoyl-tripeptide--D-alanyl-D-alanine ligase: murF (KTJ90_15860).
  UDPMurNAc(oyl-L-Ala-D-gamma-Glu-L-Lys-D-Ala-D-Ala) + di-trans,poly-cis-Undecaprenyl phosphate => MurAc(oyl-L-Ala-D-gamma-Glu-L-Lys-D-Ala-D-Ala)-diphospho-undecaprenol. UDPMurNAc(oyl-L-Ala-D-gamma-Glu-L-Lys-D-Ala-D-Ala) + di-trans,poly-cis-Undecaprenyl phosphate <=> UMP + MurAc(oyl-L-Ala-D-gamma-Glu-L-Lys-D-Ala-D-Ala)-diphospho-undecaprenol (R05629, EC 2.7.8.13). Catalysed by phospho-N-acetylmuramoyl-pentapeptide-transferase: mraY (KTJ90_15855).
  MurAc(oyl-L-Ala-D-gamma-Glu-L-Lys-D-Ala-D-Ala)-diphospho-undecaprenol => Undecaprenyl-diphospho-N-acetylmuramoyl-(N-acetylglucosamine)-L-alanyl-gamma-D-glutamyl-L-lysyl-D-alanyl-D-alanine. MurAc(oyl-L-Ala-D-gamma-Glu-L-Lys-D-Ala-D-Ala)-diphospho-undecaprenol + UDP-N-acetyl-alpha-D-glucosamine <=> Undecaprenyl-diphospho-N-acetylmuramoyl-(N-acetylglucosamine)-L-alanyl-gamma-D-glutamyl-L-lysyl-D-alanyl-D-alanine + UDP (R05662, EC 2.4.1.227). Catalysed by UDP-N-acetylglucosamine--N-acetylmuramyl-(pentapeptide) pyrophosphoryl-undecaprenol N-acetylglucosamine transferase: murG (KTJ90_15840).
  UDP-N-acetylmuramoyl-L-alanyl-D-glutamate => UDP-N-acetylmuramoyl-L-alanyl-gamma-D-glutamyl-meso-2,6-diaminopimelate. ATP + UDP-N-acetylmuramoyl-L-alanyl-D-glutamate + meso-2,6-Diaminoheptanedioate <=> ADP + Orthophosphate + UDP-N-acetylmuramoyl-L-alanyl-gamma-D-glutamyl-meso-2,6-diaminopimelate (R02788, EC 6.3.2.13). Catalysed by UDP-N-acetylmuramoyl-L-alanyl-D-glutamate--2,6-diaminopimelate ligase: murE (KTJ90_15865).
  UDP-N-acetylmuramoyl-L-alanyl-gamma-D-glutamyl-meso-2,6-diaminopimelate + D-Alanyl-D-alanine => UDP-N-acetylmuramoyl-L-alanyl-D-glutamyl-6-carboxy-L-lysyl-D-alanyl-D-alanine. ATP + UDP-N-acetylmuramoyl-L-alanyl-gamma-D-glutamyl-meso-2,6-diaminopimelate + D-Alanyl-D-alanine <=> ADP + Orthophosphate + UDP-N-acetylmuramoyl-L-alanyl-D-glutamyl-6-carboxy-L-lysyl-D-alanyl-D-alanine (R04617, EC 6.3.2.10). Catalysed by UDP-N-acetylmuramoyl-tripeptide--D-alanyl-D-alanine ligase: murF.
  UDP-N-acetylmuramoyl-L-alanyl-D-glutamyl-6-carboxy-L-lysyl-D-alanyl-D-alanine + di-trans,poly-cis-Undecaprenyl phosphate => Undecaprenyl-diphospho-N-acetylmuramoyl-L-alanyl-D-glutamyl-meso-2,6-diaminopimeloyl-D-alanyl-D-alanine. UDP-N-acetylmuramoyl-L-alanyl-D-glutamyl-6-carboxy-L-lysyl-D-alanyl-D-alanine + di-trans,poly-cis-Undecaprenyl phosphate <=> UMP + Undecaprenyl-diphospho-N-acetylmuramoyl-L-alanyl-D-glutamyl-meso-2,6-diaminopimeloyl-D-alanyl-D-alanine (R05630, EC 2.7.8.13). Catalysed by phospho-N-acetylmuramoyl-pentapeptide-transferase: mraY.
  Undecaprenyl-diphospho-N-acetylmuramoyl-L-alanyl-D-glutamyl-meso-2,6-diaminopimeloyl-D-alanyl-D-alanine => Undecaprenyl-diphospho-N-acetylmuramoyl-(N-acetylglucosamine)-L-alanyl-D-glutamyl-meso-2,6-diaminopimeloyl-D-alanyl-D-alanine. Undecaprenyl-diphospho-N-acetylmuramoyl-L-alanyl-D-glutamyl-meso-2,6-diaminopimeloyl-D-alanyl-D-alanine + UDP-N-acetyl-alpha-D-glucosamine <=> Undecaprenyl-diphospho-N-acetylmuramoyl-(N-acetylglucosamine)-L-alanyl-D-glutamyl-meso-2,6-diaminopimeloyl-D-alanyl-D-alanine + UDP (R05032, EC 2.4.1.227). Catalysed by UDP-N-acetylglucosamine--N-acetylmuramyl-(pentapeptide) pyrophosphoryl-undecaprenol N-acetylglucosamine transferase: murG.
  UDP-N-acetyl-3-(1-carboxyvinyl)-D-glucosamine => UDP-N-acetylmuramate. UDP-N-acetylmuramate + NADP+ <=> UDP-N-acetyl-3-(1-carboxyvinyl)-D-glucosamine + NADPH + H+ (R03192, EC 1.3.1.98). Catalysed by UDP-N-acetylmuramate dehydrogenase: murB.
  D-Alanine <=> D-Alanyl-D-alanine. ATP + 2 D-Alanine <=> ADP + Orthophosphate + D-Alanyl-D-alanine (R01150, EC 6.3.2.4). Catalysed by D-alanine-D-alanine ligase: ddlA (KTJ90_02940), KTJ90_15830.
  trans,trans-Farnesyl diphosphate => di-trans,poly-cis-Undecaprenyl diphosphate. trans,trans-Farnesyl diphosphate + 8 Isopentenyl diphosphate <=> di-trans,poly-cis-Undecaprenyl diphosphate + 8 Diphosphate (R06447, EC 2.5.1.31). Catalysed by undecaprenyl diphosphate synthase: ispU (KTJ90_15415).
  di-trans,poly-cis-Undecaprenyl diphosphate => di-trans,poly-cis-Undecaprenyl phosphate. di-trans,poly-cis-Undecaprenyl diphosphate + H2O <=> di-trans,poly-cis-Undecaprenyl phosphate + Orthophosphate (R05627, EC 3.6.1.27). Catalysed by undecaprenyl-diphosphatase: bacA (KTJ90_03055); undecaprenyl-diphosphatase: ybjG (KTJ90_13015).

Other genes on the map:
  KTJ90_15870: peptidoglycan glycosyltransferase FtsI [K03587; EC 3.4.16.4]
  KTJ90_16820: peptidoglycan synthase [K03587; EC 3.4.16.4]
  ftsW (KTJ90_15845): cell division protein FtsW [K03588; EC 2.4.99.28]
  mtgA (KTJ90_17125): monofunctional biosynthetic peptidoglycan transglycosylase [K03814; EC 2.4.99.28]
  mrcB (KTJ90_15525): bifunctional glycosyl transferase/transpeptidase [K05365; EC 2.4.99.28, 3.4.16.4]
  mrcA (KTJ90_01815): peptidoglycan glycosyltransferase/peptidoglycan DD-transpeptidase MrcA [K05366; EC 2.4.99.28, 3.4.16.4]
  pbpC (KTJ90_05010): peptidoglycan glycosyltransferase PbpC [K05367; EC 2.4.99.28]
  mrdA (KTJ90_03395): penicillin-binding protein 2 [K05515; EC 3.4.16.4]
  mrdA (KTJ90_13950): peptidoglycan DD-transpeptidase MrdA [K05515; EC 3.4.16.4]
  mrdB (KTJ90_13955): peptidoglycan glycosyltransferase MrdB [K05837; EC 2.4.99.28]
  dacD (KTJ90_06800): serine-type D-Ala-D-Ala carboxypeptidase DacD [K07258; EC 3.4.16.4]
  KTJ90_13020: serine hydrolase [K07258; EC 3.4.16.4]
  dacA (KTJ90_13965): D-alanyl-D-alanine carboxypeptidase DacA [K07258; EC 3.4.16.4]
  dacB (KTJ90_17000): serine-type D-Ala-D-Ala carboxypeptidase [K07259; EC 3.4.16.4, 3.4.21.-]

The pathway described above: Peptidoglycan biosynthesis - Pantoea jilinensis
KEGG pathway pji00550
Class: Metabolism > Glycan biosynthesis and metabolism
